One carbon pool by folate - Flavobacterium soyae
KEGG pathway fsf00670
Organism: Flavobacterium soyae (Prokaryotes > Bacteria > Bacteroidota > Flavobacterium)
Derived from the reference map by orthology, which does not show that the pathway is active here.
Only part of this genome's gene assignments is listed here.
Class: Metabolism > Metabolism of cofactors and vitamins

Methionine degradation (module M00035, complete in this genome)
(1) L-Methionine => S-Adenosyl-L-methionine. Orthophosphate + Diphosphate + S-Adenosyl-L-methionine <=> ATP + L-Methionine + H2O (R00177, EC 2.5.1.6). Catalysed by S-adenosylmethionine synthetase: metK (AABD74_07225).
(2) S-Adenosyl-L-methionine => S-Adenosyl-L-homocysteine. S-Adenosyl-L-methionine + DNA cytosine <=> S-Adenosyl-L-homocysteine + 5-Methylcytosine in DNA (R04858, EC 2.1.1.37). Catalysed by DNA (cytosine-5)-methyltransferase 1: dcm (AABD74_18390).
(3) S-Adenosyl-L-homocysteine => L-Homocysteine. S-Adenosyl-L-homocysteine + H2O <=> Adenosine + L-Homocysteine (R00192, EC 3.13.2.1). Catalysed by adenosylhomocysteinase: ahcY (AABD74_07695).
(4) L-Serine + L-Homocysteine => L-Cystathionine. L-Serine + L-Homocysteine <=> L-Cystathionine + H2O (R01290, EC 4.2.1.22). Catalysed by cystathionine beta-synthase: AABD74_12985.

Further reactions
Tetrahydrofolate <=> 5,10-Methylenetetrahydrofolate. 5,10-Methylenetetrahydrofolate + Glycine + H2O <=> Tetrahydrofolate + L-Serine (R00945, EC 2.1.2.1). Catalysed by glycine hydroxymethyltransferase: glyA (AABD74_13965).
5-Methyltetrahydrofolate <=> Tetrahydrofolate. 5-Methyltetrahydrofolate + L-Homocysteine <=> Tetrahydrofolate + L-Methionine (R00946, EC 2.1.1.13). Catalysed by 5-methyltetrahydrofolate--homocysteine methyltransferase: metH (AABD74_07345).
Tetrahydrofolate <=> 5,10-Methylenetetrahydrofolate. [Protein]-S8-aminomethyldihydrolipoyllysine + Tetrahydrofolate <=> Dihydrolipoylprotein + 5,10-Methylenetetrahydrofolate + Ammonia (R04125, EC 2.1.2.10). Catalysed by glycine cleavage system T protein (aminomethyltransferase): gcvT (AABD74_13010).
5,10-Methylenetetrahydrofolate => 5-Methyltetrahydrofolate. 5-Methyltetrahydrofolate + NAD+ <=> 5,10-Methylenetetrahydrofolate + NADH + H+ (R07168, EC 1.5.1.54). Catalysed by methylenetetrahydrofolate reductase (NADH): metF (AABD74_07355).
5,10-Methenyltetrahydrofolate => Folinic acid. Folinic acid <=> 5,10-Methenyltetrahydrofolate + H2O (R02300, EC 2.1.2.10). Catalysed by glycine cleavage system T protein (aminomethyltransferase): gcvT.
5,10-Methenyltetrahydrofolate => Tetrahydrofolate. 5'-Phosphoribosylglycinamide + 5,10-Methenyltetrahydrofolate + H2O <=> 5'-Phosphoribosyl-N-formylglycinamide + Tetrahydrofolate (R04326, EC 2.1.2.2). Catalysed by phosphoribosylglycinamide formyltransferase 1: purN (AABD74_05610).
10-Formyltetrahydrofolate => Tetrahydrofolate. 10-Formyltetrahydrofolate + H2O <=> Formate + Tetrahydrofolate (R00944, EC 3.5.1.10). Catalysed by formyltetrahydrofolate deformylase: purU (AABD74_11900).
10-Formyltetrahydrofolate <=> Tetrahydrofolate. 10-Formyltetrahydrofolate + 5'-Phosphoribosylglycinamide <=> Tetrahydrofolate + 5'-Phosphoribosyl-N-formylglycinamide (R04325, EC 2.1.2.2). Catalysed by phosphoribosylglycinamide formyltransferase 1: purN.
10-Formyltetrahydrofolate <=> Tetrahydrofolate. 10-Formyltetrahydrofolate + 1-(5'-Phosphoribosyl)-5-amino-4-imidazolecarboxamide <=> Tetrahydrofolate + 1-(5'-Phosphoribosyl)-5-formamido-4-imidazolecarboxamide (R04560, EC 2.1.2.3). Catalysed by phosphoribosylaminoimidazolecarboxamide formyltransferase / IMP cyclohydrolase: purH (AABD74_07095).

Other genes on the map
gcvP (AABD74_02260): glycine cleavage system P protein (glycine dehydrogenase) [K00281; EC 1.4.4.2]
lpdA (AABD74_11035): dihydrolipoyl dehydrogenase [K00382; EC 1.8.1.4]
lpdA (AABD74_20295): dihydrolipoyl dehydrogenase [K00382; EC 1.8.1.4]
gcvH (AABD74_08080): glycine cleavage system H protein [K02437]

Modules complete in this genome
Methionine degradation (M00035)
Glycine cleavage system (M00621)
